One subsystem of Path2Models BMID000000141691, a genome-scale metabolic model of Rickettsia peacockii (strain Rustic): 7 reactions and 5 genes.
The model assigns no subsystems; reactions are grouped by the KEGG pathway of their KEGG reaction, so a group may be only a fragment of its pathway. Arrows are two-way because the pipeline did not curate directions.

1. R07765, EC 1.3.1.93
   H(+) + NADH(2-) + (2E)-Octadecenoyl-[acp] <-> Octadecanoyl-[acyl-carrier protein] + NAD(+)  (intracellular)
   Genes: RPR_06795

2. Acyl-[acyl-carrier-protein],hydrogen-donor:oxygen oxidoreductase, EC 1.14.19.2
   Oleoyl-[acyl-carrier protein] + 2 H2O + an oxidized electron acceptor <-> Octadecanoyl-[acyl-carrier protein] + AH2 + dioxygen  (intracellular)
   Genes: RPR_02365

3. steroyl-CoA,hydrogen-donor:oxygen oxidoreductase, EC 1.14.19.1
   2 H(+) + 2 ferrocytochrome b5 + stearoyl-CoA(4-) + dioxygen <-> 2 ferricytochrome b5 + 2 H2O + oleoyl-CoA(4-)  (intracellular)
   Genes: RPR_02365

4. R07764, EC 4.2.1.134
   H2O + (2E)-Octadecenoyl-[acp] <-> 3-Hydroxyoctadecanoyl-[acp]  (intracellular)
   Genes: RPR_00040

5. R07763, EC 1.1.1.100
   H(+) + 3-Oxostearoyl-[acp] + NADPH <-> 3-Hydroxyoctadecanoyl-[acp] + NADP(+)  (intracellular)
   Genes: RPR_03080

6. R07759, EC 1.1.1.-, 1.1.1.211, 1.1.1.330
   H(+) + 3-oxooctadecanoyl-CoA(4-) + NADPH <-> 3-hydroxyoctadecanoyl-CoA(4-) + NADP(+)  (intracellular)
   Genes: RPR_03080

7. R07762, EC 2.3.1.179, 2.3.1.199, 2.3.1.41
   CO(2) + 3-Oxostearoyl-[acp] + holo-[acyl-carrier protein] <-> carboxyacetyl-[acyl-carrier protein] + palmitoyl-[acyl-carrier protein]  (intracellular)
   Genes: RPR_03070

Genes: RPR_06795, RPR_00040, RPR_03070, RPR_03080, RPR_02365

Subsystem: Biosynthesis of unsaturated fatty acids